Organism: Zea mays
Source: MapMan bin assignment (MapMan store resource 537)

Genes assigned to this bin (2):
- LOC100277195 (uncharacterized LOC100277195)
- LOC103626041 (DNA-directed RNA polymerase II subunit RPB2)

MapMan bin: RNA biosynthesis > DNA-dependent RNA polymerase complexes > RNA polymerase II complex > subunit NRPB2
Identifier: 15.1.2.2
Parent bin: RNA biosynthesis > DNA-dependent RNA polymerase complexes > RNA polymerase II complex
